Glycosylphosphatidylinositol-anchor biosynthesis in Piptocephalis cylindrospora

Class: Glycolipid biosynthesis. Proteins placed by automatic annotation (unreviewed entries).

Other members. Genes: BJ684DRAFT_12687 (A0A4P9Y0P5), BJ684DRAFT_21635 (A0A4P9Y1T4), BJ684DRAFT_4119 (A0A4P9Y4B9), BJ684DRAFT_7577 (A0A4P9Y7H3), BJ684DRAFT_7822 (A0A4P9Y845), BJ684DRAFT_6922 (A0A4P9Y8S0)
